AGORA2 Bacteroides fragilis BOB25: Pyrimidine synthesis
Organism: Bacteroides fragilis BOB25
12 reactions and 19 genes.

1. Carbamoyl-Phosphate Synthase (Glutamine-Hydrolysing) (CBPS), EC 6.3.5.5
   2 ATP + L-glutamine + H2O + Bicarbonate => 2 ADP + Carbamoyl phosphate + L-glutamate + 2 H+ + phosphate  (cytosol)
   Genes: Bacteroides_fragilis_BOB25__.RAST.CDS.2564 and (Bacteroides_fragilis_BOB25__.RAST.CDS.3928 or Bacteroides_fragilis_BOB25__.RAST.CDS.2563)
   Rhea 18636; KEGG R00575; MetaNetX MNXR96485

2. aspartate carbamoyltransferase (ASPCT), EC 2.1.3.2
   L-aspartate + Carbamoyl phosphate => N-Carbamoyl-L-aspartate + H+ + phosphate  (cytosol)
   Genes: Bacteroides_fragilis_BOB25__.RAST.CDS.2071 or Bacteroides_fragilis_BOB25__.RAST.CDS.2070
   Rhea 20016; KEGG R01397; MetaNetX MNXR96080

3. Dihydroorotase (DHORTS), EC 3.5.2.3
   (S)-dihydroorotate + H2O <=> N-Carbamoyl-L-aspartate + H+  (cytosol)
   Genes: Bacteroides_fragilis_BOB25__.RAST.CDS.2889
   Rhea 24299; KEGG R01993; MetaNetX MNXR97428

4. CTP Synthase (Glutamine) (CTPS2), EC 6.3.4.2
   ATP + L-glutamine + H2O + UTP => ADP + CTP + L-glutamate + 2 H+ + phosphate  (cytosol)
   Genes: Bacteroides_fragilis_BOB25__.RAST.CDS.2513
   Rhea 26429; KEGG R00573; MetaNetX MNXR96945

5. dihydoorotic acid dehydrogenase (quinone8) (DHORD2), EC 1.3.5.2
   (S)-dihydroorotate + Ubiquinone-8 => Orotate + Ubiquinol-8  (cytosol)
   Genes: (Bacteroides_fragilis_BOB25__.RAST.CDS.2294 and Bacteroides_fragilis_BOB25__.RAST.CDS.2295) or Bacteroides_fragilis_BOB25__.RAST.CDS.2022
   MetaNetX MNXR68704

6. Orotidine-5-phosphate pyrophosphate phosphoribosyltransferase (OROTPT), EC 2.4.2.10
   Orotate + 5-Phospho-alpha-D-ribose 1-diphosphate => Orotidine 5-phosphate + Diphosphate  (cytosol)
   Genes: Bacteroides_fragilis_BOB25__.RAST.CDS.388
   MetaNetX MNXR69599

7. Orotidine-5-Phosphate Decarboxylase (OMPDC), EC 4.1.1.23
   H+ + Orotidine 5-phosphate => CO2 + UMP  (cytosol)
   Genes: Bacteroides_fragilis_BOB25__.RAST.CDS.825
   Rhea 11599; KEGG R00965; MetaNetX MNXR102190

8. dihydroorotic acid (menaquinone-8) (DHORD5), EC 1.3.5.2
   (S)-dihydroorotate + Menaquinone 8 => Menaquinol 8 + Orotate  (cytosol)
   Genes: (Bacteroides_fragilis_BOB25__.RAST.CDS.2294 and Bacteroides_fragilis_BOB25__.RAST.CDS.2295) or Bacteroides_fragilis_BOB25__.RAST.CDS.2022
   MetaNetX MNXR26702

9. Uridine Kinase (ATP:Uridine) (URIK1), EC 2.7.1.213, 2.7.1.48
   ATP + Uridine => ADP + H+ + UMP  (cytosol)
   Genes: Bacteroides_fragilis_BOB25__.RAST.CDS.2958 or Bacteroides_fragilis_BOB25__.RAST.CDS.4339
   KEGG R00964; MetaNetX MNXR105162

10. uridine kinase (GTP:Uridine) (URIK2), EC 2.7.1.48
   GTP + Uridine => GDP + H+ + UMP  (cytosol)
   Genes: Bacteroides_fragilis_BOB25__.RAST.CDS.4339 or Bacteroides_fragilis_BOB25__.RAST.CDS.2958
   KEGG R00968; MetaNetX MNXR105163

11. uridine kinase (ITP:Uridine) (URIK3), EC 2.7.1.48
   ITP(3-) + Uridine => H+ + IDP(3-) + UMP  (cytosol)
   Genes: Bacteroides_fragilis_BOB25__.RAST.CDS.4339 or Bacteroides_fragilis_BOB25__.RAST.CDS.2958
   KEGG R00970; MetaNetX MNXR105164

12. yUMP synthetase (YUMPS), EC 4.2.1.70
   alpha-D-Ribose 5-phosphate + uracil <=> H2O + Pseudouridine 5-phosphate  (cytosol)
   Genes: (Bacteroides_fragilis_BOB25__.RAST.CDS.841 and Bacteroides_fragilis_BOB25__.RAST.CDS.4638) or (unknown gene and Bacteroides_fragilis_BOB25__.RAST.CDS.368 and Bacteroides_fragilis_BOB25__.RAST.CDS.1060 and Bacteroides_fragilis_BOB25__.RAST.CDS.3911 and unknown genes
   MetaNetX MNXR70083

Genes: Bacteroides_fragilis_BOB25__.RAST.CDS.2071, Bacteroides_fragilis_BOB25__.RAST.CDS.2070, Bacteroides_fragilis_BOB25__.RAST.CDS.2564, Bacteroides_fragilis_BOB25__.RAST.CDS.3928, Bacteroides_fragilis_BOB25__.RAST.CDS.2563, Bacteroides_fragilis_BOB25__.RAST.CDS.2513, Bacteroides_fragilis_BOB25__.RAST.CDS.2294, Bacteroides_fragilis_BOB25__.RAST.CDS.2295, Bacteroides_fragilis_BOB25__.RAST.CDS.2022, Bacteroides_fragilis_BOB25__.RAST.CDS.2889, Bacteroides_fragilis_BOB25__.RAST.CDS.825, Bacteroides_fragilis_BOB25__.RAST.CDS.388, Bacteroides_fragilis_BOB25__.RAST.CDS.2958, Bacteroides_fragilis_BOB25__.RAST.CDS.4339, Bacteroides_fragilis_BOB25__.RAST.CDS.841, Bacteroides_fragilis_BOB25__.RAST.CDS.4638, Bacteroides_fragilis_BOB25__.RAST.CDS.368, Bacteroides_fragilis_BOB25__.RAST.CDS.1060, Bacteroides_fragilis_BOB25__.RAST.CDS.3911